Lipoprotein biosynthesis (signal peptide cleavage) in Azorhizobium caulinodans ORS 571

Class: Protein modification. Proteins placed by automatic annotation (unreviewed entries).

Other members. Genes: lspA (AZC_4240, A8HT06)
